Sulfate activation for sulfonation

Organism: Digitaria exilis
Source: Plant Reactome R-DEX-1119529; GO: 3'-phosphoadenosine 5'-phosphosulfate biosynthetic process (GO:0050428)

Inferred computationally, by protein orthology, from the curated rice pathway; names of forms and residue numbers follow that pathway's proteins.

Part of: Inorganic nutrients metabolism

Steps:

1. sulfate+ATP->diphosphate+adenosine 5'-phosphosulfate
Inputs: ATP + SO4(2-)
Outputs: APS + diphosphate
Location: plastid stroma
Catalyst: sulfate adenylyltransferase, sulfate adenylyltransferase (ATP) activity (EC 2.7.7.4)
Where:
  SO4(2-) = sulfate
  APS = 5'-adenylyl sulfate(2-)
  sulfate adenylyltransferase = any of Homologues of sulfate adenylyltransferase (LOC_OS03G53230.1), Homologues of sulfate adenylyltransferase (LOC_OS04G02050.1)
  Homologues of sulfate adenylyltransferase (LOC_OS03G53230.1) = any of Dexi9A01G0009200, Dexi9B01G0008830
  Homologues of sulfate adenylyltransferase (LOC_OS04G02050.1) = any of Dexi7B01G0000910, Dexi7A01G0000190

Participating genes (4): Dexi7A01G0000190, Dexi7B01G0000910, Dexi9A01G0009200, Dexi9B01G0008830